AMP biosynthesis via salvage pathway in Homoserinimonas aerilata

Class: Purine metabolism. Proteins placed by automatic annotation (unreviewed entries).

Sub-pathway: AMP from ADP
Step 1 of 1: adenylate kinase (EC 2.7.4.3). Genes: adk (FB562_2020, A0A542YLG2)
  AMP + ATP = 2 ADP [RHEA:12973]
